# Vesicle trafficking > post-Golgi trafficking > clathrin coated vesicle (CCV) machinery > CCV accessory factor activities > clathrin uncoating protein (AUL)

Organism: Physcomitrium patens
Source: MapMan bin assignment (PLAZA 5.0)

Genes assigned to this bin (4):
- LOC112273407 (uncharacterized LOC112273407)
- LOC112275802 (uncharacterized LOC112275802)
- LOC112275849 (uncharacterized LOC112275849)
- LOC112277943 (uncharacterized LOC112277943)

Identifier: 22.3.1.8.4
Parent bin: Vesicle trafficking > post-Golgi trafficking > clathrin coated vesicle (CCV) machinery > CCV accessory factor activities
